# Cysteine and methionine metabolism - Alicyclobacillus mengziensis
KEGG pathway afx00270
Organism: Alicyclobacillus mengziensis (Prokaryotes > Bacteria > Bacilli > Alicyclobacillus)
Genes are placed on KEGG's reference pathway by orthology. The organism may not use every step.
Class: Metabolism > Amino acid metabolism

Cysteine and methionine are sulfur-containing amino acids. Cysteine is synthesized from serine through different pathways in different organism groups. In bacteria and plants, cysteine is converted from serine (via acetylserine) by transfer of hydrogen sulfide. In animals, methionine-derived homocysteine is used as sulfur source and its condensation product with serine (cystathionine) is converted to cysteine. Cysteine is metabolized to pyruvate in multiple routes. Methionine is an essential amino acid, which animals cannot synthesize. In bacteria and plants, methionine is synthesized from aspartate. S-Adenosylmethionine (SAM), synthesized from methionine and ATP, is a methyl group donor in many important transfer reactions including DNA methylation for regulation of gene expression. SAM may also be used to regenerate methionine in the methionine salvage pathway.

[Methionine biosynthesis, aspartate => homoserine => methionine (module M00017, complete in this genome)]
1) L-Aspartate => 4-Phospho-L-aspartate. ATP + L-Aspartate <=> ADP + 4-Phospho-L-aspartate (R00480, EC 2.7.2.4). Catalysed by aspartate kinase: dapG (JZ786_22865), JZ786_01680, JZ786_02060, JZ786_11340, dapG (JZ786_12395).
2) 4-Phospho-L-aspartate => L-Aspartate 4-semialdehyde. L-Aspartate 4-semialdehyde + Orthophosphate + NADP+ <=> 4-Phospho-L-aspartate + NADPH + H+ (R02291, EC 1.2.1.11). Catalysed by aspartate-semialdehyde dehydrogenase: JZ786_12390.
3) L-Aspartate 4-semialdehyde <=> L-Homoserine. L-Homoserine + NAD+ <=> L-Aspartate 4-semialdehyde + NADH + H+ (R01773, EC 1.1.1.3). Catalysed by homoserine dehydrogenase: JZ786_05965, JZ786_08990. Alternatively: L-Homoserine + NADP+ <=> L-Aspartate 4-semialdehyde + NADPH + H+ (R01775, EC 1.1.1.3). Catalysed by homoserine dehydrogenase: JZ786_05965, JZ786_08990.
4) L-Homoserine <=> O-Succinyl-L-homoserine. Succinyl-CoA + L-Homoserine <=> CoA + O-Succinyl-L-homoserine (R01777, EC 2.3.1.46). Catalysed by homoserine O-acetyltransferase/O-succinyltransferase: JZ786_08985.
5) O-Succinyl-L-homoserine => L-Cystathionine. O-Succinyl-L-homoserine + L-Cysteine <=> L-Cystathionine + Succinate (R03260, EC 2.5.1.48). Catalysed by cystathionine gamma-synthase: JZ786_11440.
6) From the product of step 3: L-Homoserine => O-Phospho-L-homoserine. ATP + L-Homoserine <=> ADP + O-Phospho-L-homoserine (R01771, EC 2.7.1.39). Catalysed by homoserine kinase: thrB (JZ786_05970).
7) O-Phospho-L-homoserine => L-Cystathionine. Reaction R13363. No gene is listed for this step.
8) L-Cystathionine => L-Homocysteine. L-Cystathionine + H2O <=> L-Homocysteine + Ammonia + Pyruvate (R01286, EC 4.4.1.13). Catalysed by cysteine-S-conjugate beta-lyase: JZ786_02290.
9) L-Homocysteine => L-Methionine. 5-Methyltetrahydrofolate + L-Homocysteine <=> Tetrahydrofolate + L-Methionine (R00946, EC 2.1.1.13). Catalysed by 5-methyltetrahydrofolate--homocysteine methyltransferase: metH (JZ786_00930); methionine synthase / methylenetetrahydrofolate reductase (NADH): JZ786_00925.

[Cysteine biosynthesis, serine => cysteine (module M00021, complete in this genome)]
1) L-Serine <=> O-Acetyl-L-serine. L-Serine + Acetyl-CoA <=> O-Acetyl-L-serine + CoA (R00586, EC 2.3.1.30). Catalysed by serine O-acetyltransferase: JZ786_20600.
2) O-Acetyl-L-serine + Hydrogen sulfide => L-Cysteine. O-Acetyl-L-serine + Hydrogen sulfide <=> L-Cysteine + Acetate (R00897, EC 2.5.1.47). Catalysed by cysteine synthase: cysK (JZ786_18795), cysK (JZ786_20465).

[Methionine salvage pathway (module M00034, partly present)]
1) L-Methionine => S-Adenosyl-L-methionine. Orthophosphate + Diphosphate + S-Adenosyl-L-methionine <=> ATP + L-Methionine + H2O (R00177, EC 2.5.1.6). Catalysed by S-adenosylmethionine synthetase: JZ786_03730.
2) S-Adenosyl-L-methionine => S-Adenosylmethioninamine. S-Adenosyl-L-methionine + H+ <=> S-Adenosylmethioninamine + CO2 (R00178, EC 4.1.1.50). Catalysed by S-adenosylmethionine decarboxylase: JZ786_17995.
3) S-Adenosylmethioninamine => 5'-Methylthioadenosine. S-Adenosylmethioninamine + Putrescine <=> 5'-Methylthioadenosine + Spermidine (R01920, EC 2.5.1.16). Catalysed by spermidine synthase: speE (JZ786_00865).
4) 5'-Methylthioadenosine => 5-Methylthio-D-ribose. 5'-Methylthioadenosine + H2O <=> Adenine + 5-Methylthio-D-ribose (R01401, EC 3.2.2.9). Catalysed by adenosylhomocysteine nucleosidase: JZ786_15560.
5) 5-Methylthio-D-ribose => S-Methyl-5-thio-D-ribose 1-phosphate. Reaction R04143. No gene is listed for this step.
  Alternative to steps 4-5: 5'-Methylthioadenosine => S-Methyl-5-thio-D-ribose 1-phosphate. 5'-Methylthioadenosine + Orthophosphate <=> Adenine + S-Methyl-5-thio-D-ribose 1-phosphate (R01402, EC 2.4.2.28). Catalysed by purine-nucleoside/S-methyl-5'-thioadenosine phosphorylase / adenosine deaminase: pgeF (JZ786_11590).
6) S-Methyl-5-thio-D-ribose 1-phosphate <=> S-Methyl-5-thio-D-ribulose 1-phosphate (R04420, EC 5.3.1.23). Catalysed by methylthioribose-1-phosphate isomerase: mtnA (JZ786_14140).
7) S-Methyl-5-thio-D-ribulose 1-phosphate => 2,3-Diketo-5-methylthiopentyl-1-phosphate. S-Methyl-5-thio-D-ribulose 1-phosphate <=> 2,3-Diketo-5-methylthiopentyl-1-phosphate + H2O (R07392, EC 4.2.1.109). Catalysed by methylthioribulose-1-phosphate dehydratase: mtnB (JZ786_04795).
8) 2,3-Diketo-5-methylthiopentyl-1-phosphate <=> 2-Hydroxy-3-keto-5-methylthiopentenyl-1-phosphate (R07393, EC 5.3.2.5). Catalysed by 2,3-diketo-5-methylthiopentyl-1-phosphate enolase: JZ786_04785.
9) 2-Hydroxy-3-keto-5-methylthiopentenyl-1-phosphate => 1,2-Dihydroxy-5-(methylthio)pent-1-en-3-one. 2-Hydroxy-3-keto-5-methylthiopentenyl-1-phosphate + H2O <=> 1,2-Dihydroxy-5-(methylthio)pent-1-en-3-one + Orthophosphate (R07394, EC 3.1.3.87). Catalysed by 2-hydroxy-3-keto-5-methylthiopentenyl-1-phosphate phosphatase: JZ786_04790.
10) 1,2-Dihydroxy-5-(methylthio)pent-1-en-3-one => 4-Methylthio-2-oxobutanoic acid. 1,2-Dihydroxy-5-(methylthio)pent-1-en-3-one + Oxygen <=> 4-Methylthio-2-oxobutanoic acid + Formate (R07364, EC 1.13.11.54). Catalysed by 1,2-dihydroxy-3-keto-5-methylthiopentene dioxygenase: JZ786_04780.
11) 4-Methylthio-2-oxobutanoic acid => L-Methionine. Reaction R07396 or R12507. No gene is listed for this step.

[Cysteine biosynthesis, methionine => cysteine (module M00609, partly present)]
1) L-Methionine => S-Adenosyl-L-methionine. Reaction R00177 (JZ786_03730), as in step 1 of module M00034.
2) S-Adenosyl-L-methionine => S-Adenosyl-L-homocysteine. Reaction R10404. No gene is listed for this step.
3) S-Adenosyl-L-homocysteine => S-Ribosyl-L-homocysteine. S-Adenosyl-L-homocysteine + H2O <=> S-Ribosyl-L-homocysteine + Adenine (R00194, EC 3.2.2.9). Catalysed by adenosylhomocysteine nucleosidase: JZ786_15560.
4) S-Ribosyl-L-homocysteine => L-Homocysteine. S-Ribosyl-L-homocysteine <=> (S)-4,5-Dihydroxypentane-2,3-dione + L-Homocysteine (R01291, EC 4.4.1.21). Catalysed by S-ribosylhomocysteine lyase: JZ786_00920.
5) L-Homocysteine => L-Cystathionine. Reaction R10305. No gene is listed for this step.
6) L-Cystathionine <=> L-Cysteine. Reaction R01001. No gene is listed for this step.

[Further reactions]
  L-Methionine => Methanethiol. L-Methionine + H2O <=> Methanethiol + Ammonia + 2-Oxobutanoate (R00654, EC 4.4.1.11). Catalysed by methionine-gamma-lyase: megL (JZ786_09315).
  Methanethiol => L-Methionine. O-Acetyl-L-homoserine + Methanethiol <=> L-Methionine + Acetate (R00651, EC 2.5.1.49). Catalysed by O-acetylhomoserine (thiol)-lyase: JZ786_08980.
  5'-Methylthioadenosine => 5'-S-Methyl-5'-thioinosine. 5'-Methylthioadenosine + H2O <=> 5'-S-Methyl-5'-thioinosine + Ammonia (R09660, EC 3.5.4.31). Catalysed by 5-methylthioadenosine/S-adenosylhomocysteine deaminase: JZ786_10950, JZ786_14135.
  5'-S-Methyl-5'-thioinosine => S-Methyl-5-thio-D-ribose 1-phosphate. 5'-S-Methyl-5'-thioinosine + Orthophosphate <=> Hypoxanthine + S-Methyl-5-thio-D-ribose 1-phosphate (R09668, EC 2.4.2.44). Catalysed by 5'-methylthioinosine phosphorylase: mtnP (JZ786_14145).
  1,2-Dihydroxy-5-(methylthio)pent-1-en-3-one => 3-(Methylthio)propanoate. 1,2-Dihydroxy-5-(methylthio)pent-1-en-3-one + Oxygen <=> 3-(Methylthio)propanoate + Formate + CO (R07363, EC 1.13.11.53). Catalysed by 1,2-dihydroxy-3-keto-5-methylthiopentene dioxygenase: JZ786_04780.
  S-Inosyl-L-homocysteine => S-Adenosyl-L-homocysteine. S-Adenosyl-L-homocysteine + H2O <=> S-Inosyl-L-homocysteine + Ammonia (R00193, EC 3.5.4.28). Catalysed by 5-methylthioadenosine/S-adenosylhomocysteine deaminase: JZ786_10950, JZ786_14135.
  L-Homoserine => O-Acetyl-L-homoserine. Acetyl-CoA + L-Homoserine <=> CoA + O-Acetyl-L-homoserine (R01776, EC 2.3.1.31). Catalysed by homoserine O-acetyltransferase/O-succinyltransferase: JZ786_08985.
  O-Acetyl-L-homoserine => L-Homocysteine. O-Acetyl-L-homoserine + Hydrogen sulfide <=> L-Homocysteine + Acetate (R01287, EC 2.5.1.49). Catalysed by O-acetylhomoserine (thiol)-lyase: JZ786_08980.
  O-Acetyl-L-homoserine => L-Homocysteine. O-Acetyl-L-homoserine + Thiosulfate + Thioredoxin + H+ <=> L-Homocysteine + Sulfite + Thioredoxin disulfide + Acetate (R02026). Catalysed by cystathionine gamma-synthase: JZ786_11440; O-acetylhomoserine (thiol)-lyase: JZ786_08980.
  O-Acetyl-L-homoserine => L-Cystathionine. O-Acetyl-L-homoserine + L-Cysteine <=> L-Cystathionine + Acetate (R03217, EC 2.5.1.48). Catalysed by cystathionine gamma-synthase: JZ786_11440.
  O-Succinyl-L-homoserine => 2-Oxobutanoate. O-Succinyl-L-homoserine + H2O <=> 2-Oxobutanoate + Succinate + Ammonia (R00999, EC 2.5.1.48). Catalysed by cystathionine gamma-synthase: JZ786_11440.
  2-Oxobutanoate <=> (S)-2-Aminobutanoate. (S)-2-Aminobutanoate + 2-Oxoglutarate <=> 2-Oxobutanoate + L-Glutamate (R10991, EC 2.6.1.42). Catalysed by branched-chain amino acid aminotransferase: ilvE (JZ786_05980), JZ786_21045.
  O-Succinyl-L-homoserine => L-Homocysteine. O-Succinyl-L-homoserine + Hydrogen sulfide <=> L-Homocysteine + Succinate (R01288, EC 2.5.1.48). Catalysed by cystathionine gamma-synthase: JZ786_11440.
  L-Cysteine <=> Pyruvate. L-Cysteine + H2O <=> Hydrogen sulfide + Pyruvate + Ammonia (R00782, EC 4.4.1.13). Catalysed by cysteine-S-conjugate beta-lyase: JZ786_02290.
  3-Sulfino-L-alanine <=> L-Alanine + Sulfur dioxide (R00863, EC 4.1.1.12). Catalysed by aspartate 4-decarboxylase: aspD (JZ786_08480).
  3-Sulfino-L-alanine => 3-Sulfinylpyruvate. 3-Sulfino-L-alanine + 2-Oxoglutarate <=> 3-Sulfinylpyruvate + L-Glutamate (R02619, EC 2.6.1.1). Catalysed by aspartate aminotransferase: JZ786_00875.
  Mercaptopyruvate => 3-Mercaptolactate. 3-Mercaptolactate + NAD+ <=> Mercaptopyruvate + NADH + H+ (R03104, EC 1.1.1.27). Catalysed by L-lactate dehydrogenase: JZ786_22725.
  Mercaptopyruvate => Pyruvate. Mercaptopyruvate + Thioredoxin <=> Hydrogen sulfide + Pyruvate + Thioredoxin disulfide (R03105, EC 2.8.1.2). Catalysed by thiosulfate/3-mercaptopyruvate sulfurtransferase: JZ786_08920.
  L-Cysteine <=> Mercaptopyruvate. L-Cysteine + 2-Oxoglutarate <=> Mercaptopyruvate + Glutamate (R00896, EC 2.6.1.1). Catalysed by aspartate aminotransferase: JZ786_00875.
  L-Cysteate <=> 3-Sulfopyruvate. L-Cysteate + 2-Oxoglutarate <=> 3-Sulfopyruvate + L-Glutamate (R02433, EC 2.6.1.1). Catalysed by aspartate aminotransferase: JZ786_00875.
  D-Cysteine => Pyruvate. D-Cysteine + H2O <=> Hydrogen sulfide + Ammonia + Pyruvate (R01874, EC 4.4.1.15). Catalysed by D-cysteine desulfhydrase: JZ786_23320.
  L-Cystine => Thiocysteine. L-Cystine + H2O <=> Pyruvate + Ammonia + Thiocysteine (R02408, EC 4.4.1.13). Catalysed by cysteine-S-conjugate beta-lyase: JZ786_02290.
  L-Serine => Dehydroalanine. L-Serine <=> Dehydroalanine + H2O (R00590, EC 4.3.1.17). Catalysed by L-serine dehydratase: sdaAA (JZ786_13210), sdaAB (JZ786_13215).
  O-Phospho-L-serine <=> 3-Phosphonooxypyruvate. O-Phospho-L-serine + 2-Oxoglutarate <=> 3-Phosphonooxypyruvate + L-Glutamate (R04173, EC 2.6.1.52). Catalysed by phosphoserine aminotransferase: serC (JZ786_08630).
  3-Phosphonooxypyruvate <=> 3-Phospho-D-glycerate. 3-Phospho-D-glycerate + NAD+ <=> 3-Phosphonooxypyruvate + NADH + H+ (R01513, EC 1.1.1.95). Catalysed by D-3-phosphoglycerate dehydrogenase / 2-oxoglutarate reductase: JZ786_08625.
  O-Phospho-L-serine => L-Cysteine. O-Phospho-L-serine + Hydrogen sulfide <=> L-Cysteine + Orthophosphate (R07274, EC 2.5.1.47). Catalysed by cysteine synthase: cysK.
  L-Methionine S-oxide => L-Methionine. L-Methionine + Thioredoxin disulfide + H2O <=> L-Methionine S-oxide + Thioredoxin (R02025, EC 1.8.4.14). Catalysed by L-methionine (R)-S-oxide reductase: JZ786_09590.
  (S)-3-Sulfolactate <=> 3-Sulfopyruvate. (S)-3-Sulfolactate + NAD+ <=> 3-Sulfopyruvate + NADH + H+ (R05693, EC 1.1.1.310). Catalysed by (S)-sulfolactate dehydrogenase: JZ786_10480, JZ786_13645.
  (2R)-3-Sulfolactate <=> 3-Sulfopyruvate. (2R)-3-Sulfolactate + NAD+ <=> 3-Sulfopyruvate + NADH + H+ (R07136, EC 1.1.1.37). Catalysed by malate dehydrogenase: mdh (JZ786_20355).
  (2R)-3-Sulfolactate => HSO3- + Pyruvate. (2R)-3-Sulfolactate <=> Pyruvate + HSO3- (R07633, EC 4.4.1.24). Catalysed by (2R)-sulfolactate sulfo-lyase subunit alpha: JZ786_13615; (2R)-sulfolactate sulfo-lyase subunit beta: JZ786_13620.

[Compounds on the reference map, across all species]
S-Adenosyl-L-methionine; S-Adenosyl-L-homocysteine; Pyruvate; L-Alanine; L-Aspartate; Glutathione; Sulfate; L-Serine; L-Methionine; Sulfite; L-Cysteine; 2-Oxobutanoate; L-Homocysteine; 5'-Methylthioadenosine; 3-Phospho-D-glycerate; L-Homoserine; Hydrogen sulfide; Methanethiol; L-Aspartate 4-semialdehyde; L-Cystine; L-Cysteate; 3-Sulfino-L-alanine; D-Cysteine; Mercaptopyruvate; O-Acetyl-L-serine; O-Phospho-L-serine; O-Acetyl-L-homoserine; O-Succinyl-L-homoserine; S-Adenosylmethioninamine; 4-Methylthio-2-oxobutanoic acid; 1-Aminocyclopropane-1-carboxylate; L-Homocystine; Thiocysteine; Dehydroalanine; L-Cystathionine; (S)-2-Aminobutanoate; L-Methionine S-oxide; 4-Phospho-L-aspartate; 5-Methylthio-D-ribose; N-Formylmethionine; 3-Phosphonooxypyruvate; S-Inosyl-L-homocysteine; S-Ribosyl-L-homocysteine; S-Methyl-5-thio-D-ribose 1-phosphate; S-Methyl-5-thio-D-ribulose 1-phosphate; Nicotianamine; Aminoacyl-L-methionine; S-Glutathionyl-L-cysteine; 3-Sulfinylpyruvate; 3-Sulfopyruvate; 3-Mercaptolactate; S-Sulfo-L-cysteine; Ethylene; 3-(Methylthio)propanoate; Sulfur dioxide; 1-Deoxy-D-xylulose 5-phosphate; HSO3-; (S)-3-Sulfolactate; (2R)-3-Sulfolactate; 1,2-Dihydroxy-5-(methylthio)pent-1-en-3-one; 2,3-Diketo-5-methylthiopentyl-1-phosphate; 2-Hydroxy-3-keto-5-methylthiopentenyl-1-phosphate; N-Acyl-L-homoserine lactone; 5'-S-Methyl-5'-thioinosine; gamma-L-Glutamyl-L-2-aminobutyrate; Ophthalmate; S-Methyl-1-thio-D-xylulose 5-phosphate

[Modules complete in this genome]
  Cysteine biosynthesis, serine => cysteine (M00021)
  Methionine biosynthesis, aspartate => homoserine => methionine (M00017)

[Related pathways]
  Glycolysis / Gluconeogenesis; Alanine, aspartate and glutamate metabolism; Glycine, serine and threonine metabolism; Valine, leucine and isoleucine biosynthesis; Taurine and hypotaurine metabolism; Glutathione metabolism; Pyruvate metabolism; Propanoate metabolism; Pantothenate and CoA biosynthesis; Terpenoid backbone biosynthesis; Sulfur metabolism
